Cysteine and methionine metabolism in Tetrapisispora phaffii
Subsystem of ecModel (Yeast-Species-GEMs, ec_Tetrapisispora_phaffii_GEM), a genome-scale metabolic model of Tetrapisispora phaffii. It holds 68 reactions and 36 genes.

reaction | equation | compartment | EC | gene rule | PMID
r_0029: 2-oxo-4-methyl-3-carboxypentanoate decarboxylation | (2S)-2-isopropyl-3-oxosuccinate + H+ => 4-methyl-2-oxopentanoate + carbon dioxide | cytoplasm | 2.6.1.42 | BAT2 [YJR148W] | -
r_0699_REV: leucine transaminase (reversible) | 4-methyl-2-oxopentanoate + L-glutamate => 2-oxoglutarate + L-leucine | cytoplasm | 2.6.1.42 | BAT2 [YJR148W] | -
r_0663: isoleucine transaminase | 2-oxoglutarate + L-isoleucine => (S)-3-methyl-2-oxopentanoate + L-glutamate | cytoplasm | 2.6.1.42 | BAT2 [YJR148W] | -
r_0663_REV: isoleucine transaminase (reversible) | (S)-3-methyl-2-oxopentanoate + L-glutamate => 2-oxoglutarate + L-isoleucine | cytoplasm | 2.6.1.42 | BAT2 [YJR148W] | -
r_0699: leucine transaminase | 2-oxoglutarate + L-leucine => 4-methyl-2-oxopentanoate + L-glutamate | cytoplasm | 2.6.1.42 | BAT2 [YJR148W] | -
r_0018: 2-aminoadipate transaminase | 2-oxoadipic acid + L-glutamate => 2-oxoglutarate + L-2-aminoadipate | cytoplasm | 2.6.1.39, 2.6.1.57, 2.6.1.7 | YER152C [G8BN12_TETPH] or ARO8 [G8BT02_TETPH] or BNA3 [G8C1T4_TETPH] | -
r_0851: phenylalanine transaminase | 2-oxoglutarate + L-phenylalanine => keto-phenylpyruvate + L-glutamate | cytoplasm | 2.6.1.39, 2.6.1.57 | ARO8 [G8BT02_TETPH] | -
r_0851_REV: phenylalanine transaminase (reversible) | keto-phenylpyruvate + L-glutamate => 2-oxoglutarate + L-phenylalanine | cytoplasm | 2.6.1.39, 2.6.1.57 | ARO8 [G8BT02_TETPH] | -
r_1056: tryptophan transaminase | 2-oxoglutarate + L-tryptophan => indole-3-pyruvate + L-glutamate | cytoplasm | 2.6.1.39, 2.6.1.57 | ARO8 [G8BT02_TETPH] | -
r_0460: gamma-glutamylcysteine synthetase | ATP + L-cysteine + L-glutamate => ADP + H+ + L-gamma-glutamyl-L-cysteine + phosphate | cytoplasm | 6.3.2.2 | GSH1 [G8BXG6_TETPH] | -
r_0485No1: glutathione synthetase (No1) | ATP + L-gamma-glutamyl-L-cysteine + L-glycine + 2.1368e-05 prot_G8BWL7 => ADP + glutathione + H+ + phosphate | cytoplasm | - | GSH2 [G8BWL7_TETPH] | -
r_1063: tyrosine transaminase | 3-(4-hydroxyphenyl)pyruvate + L-glutamate => 2-oxoglutarate + L-tyrosine | cytoplasm | 2.6.1.39, 2.6.1.57 | ARO8 [G8BT02_TETPH] | -
r_1087: valine transaminase | 2-oxoglutarate + L-valine => 3-methyl-2-oxobutanoate + L-glutamate | cytoplasm | 2.6.1.42 | BAT2 [YJR148W] | -
r_1087_REV: valine transaminase (reversible) | 3-methyl-2-oxobutanoate + L-glutamate => 2-oxoglutarate + L-valine | cytoplasm | 2.6.1.42 | BAT2 [YJR148W] | -
r_0018_REV: 2-aminoadipate transaminase (reversible) | 2-oxoglutarate + L-2-aminoadipate => 2-oxoadipic acid + L-glutamate | cytoplasm | 2.6.1.39, 2.6.1.57, 2.6.1.7 | YER152C [G8BN12_TETPH] or ARO8 [G8BT02_TETPH] or BNA3 [G8C1T4_TETPH] | -
arm_r_0216_REV: aspartate transaminase (reversible) (arm) | L-glutamate + oxaloacetate => pmet_r_0216_REV | cytoplasm | - | AAT2 [G8BW38_TETPH] or AAT1 [G8BW78_TETPH] | -
r_0216_REVNo1: aspartate transaminase (reversible) (No1) | 4.8393e-07 prot_G8BW38 + pmet_r_0216_REV => 2-oxoglutarate + L-aspartate | cytoplasm | - | AAT2 [G8BW38_TETPH] | -
r_1063_REV: tyrosine transaminase (reversible) | 2-oxoglutarate + L-tyrosine => 3-(4-hydroxyphenyl)pyruvate + L-glutamate | cytoplasm | 2.6.1.39, 2.6.1.57 | ARO8 [G8BT02_TETPH] | -
arm_r_0216: aspartate transaminase (arm) | 2-oxoglutarate + L-aspartate => pmet_r_0216 | cytoplasm | - | AAT2 [G8BW38_TETPH] or AAT1 [G8BW78_TETPH] | -
r_0216No1: aspartate transaminase (No1) | pmet_r_0216 + 8.6266e-07 prot_G8BW38 => L-glutamate + oxaloacetate | cytoplasm | - | AAT2 [G8BW38_TETPH] | -
r_0714_REVNo1: malate dehydrogenase, cytoplasmic (reversible) (No1) | H+ + NADH + oxaloacetate + 6.101e-08 prot_G8BMK3 => (S)-malate + NAD | cytoplasm | - | MDH2 [G8BMK3_TETPH] | -
r_0714No1: malate dehydrogenase, cytoplasmic (No1) | (S)-malate + NAD + 1.5432e-05 prot_G8BMK3 => H+ + NADH + oxaloacetate | cytoplasm | - | MDH2 [G8BMK3_TETPH] | -
r_0216No2: aspartate transaminase (No2) | pmet_r_0216 + 8.6266e-07 prot_G8BW78 => L-glutamate + oxaloacetate | cytoplasm | - | AAT1 [G8BW78_TETPH] | -
r_0681No1: L-erythro-4-hydroxyglutamate:2-oxoglutarate aminotransferase (No1) | 2-oxoglutarate + erythro-4-hydroxy-L-glutamic acid + 8.6266e-07 prot_G8BW38 => 4-hydroxy-2-oxoglutarate + L-glutamate | cytoplasm | - | AAT2 [G8BW38_TETPH] | -
r_0215No1: aspartate kinase (No1) | ATP + L-aspartate + 1.2237e-06 prot_G8BRA0 => 4-phospho-L-aspartate + ADP | cytoplasm | - | HOM3 [G8BRA0_TETPH] | -
r_0219: aspartate-semialdehyde dehydrogenase | 4-phospho-L-aspartate + H+ + NADPH => L-aspartate 4-semialdehyde + NADP(+) + phosphate | cytoplasm | 1.2.1.11 | HOM2 [G8BMV3_TETPH] | -
r_0546No1: homoserine dehydrogenase (NADH) (No1) | H+ + L-aspartate 4-semialdehyde + NADH + 1.2302e-05 prot_G8BZP6 => L-homoserine + NAD | cytoplasm | - | HOM6 [G8BZP6_TETPH] | -
r_0549: homoserine O-trans-acetylase | acetyl-CoA + L-homoserine => coenzyme A + O-acetyl-L-homoserine | cytoplasm | 2.3.1.31 | MET2 [G8BQ49_TETPH] | -
r_0311: cystathionine gamma-synthase | L-cysteine + O-acetyl-L-homoserine => acetate + H+ + L-cystathionine | cytoplasm | 2.5.1.48 | STR2 [YJR130C] | -
r_0310: cystathionine g-lyase | H2O + L-cystathionine => 2-oxobutanoate + ammonium + L-cysteine | cytoplasm | 4.4.1.1 | CYS3 [G8BZT5_TETPH] | -
r_0815: O-succinylhomoserine lyase (L-cysteine) | L-cysteine + O-succinyl-L-homoserine => H+ + L-cystathionine + succinate | cytoplasm | 4.4.1.1 | YLL058W or YML082W [G8BZR1_TETPH] or CYS3 [G8BZT5_TETPH] | -
r_0815_REV: O-succinylhomoserine lyase (L-cysteine) (reversible) | H+ + L-cystathionine + succinate => L-cysteine + O-succinyl-L-homoserine | cytoplasm | 4.4.1.1 | YLL058W or YML082W [G8BZR1_TETPH] or CYS3 [G8BZT5_TETPH] | -
r_0812: O-acetylhomoserine (thiol)-lyase | methanethiol + O-acetyl-L-homoserine => acetate + H+ + L-methionine | cytoplasm | 2.5.1.47, 2.5.1.49 | MET17 [G8BUU7_TETPH] | -
r_0726No1: methionine adenosyltransferase (No1) | ATP + H2O + L-methionine + 3.1458 prot_G8BQ57 => diphosphate + phosphate + S-adenosyl-L-methionine | cytoplasm | - | SAM2 [G8BQ57_TETPH] | -
r_0145: adenosylmethionine decarboxylase | H+ + S-adenosyl-L-methionine => carbon dioxide + S-adenosylmethioninamine | cytoplasm | 4.1.1.50 | SPE2 [G8BVL5_TETPH] | -
r_1001: spermidine synthase | putrescine + S-adenosylmethioninamine => 5'-S-methyl-5'-thioadenosine + H+ + spermidine | cytoplasm | 2.5.1.16 | SPE3 [G8BNF3_TETPH] | -
r_0075No1: 5'-methylthioadenosine phosphorylase (No1) | 5'-S-methyl-5'-thioadenosine + phosphate + 1.4854e-05 prot_G8BU17 => adenine + S-methyl-5-thio-alpha-D-ribose 1-phosphate | cytoplasm | - | MEU1 [G8BU17_TETPH] | -
r_1002: spermine synthase | S-adenosylmethioninamine + spermidine => 5'-S-methyl-5'-thioadenosine + H+ + spermine | cytoplasm | 2.5.1.22 | SPE4 [G8BMU7_TETPH] | -
r_0544: homocysteine S-methyltransferase | L-homocysteine + S-adenosyl-L-methionine => H+ + L-methionine + S-adenosyl-L-homocysteine | cytoplasm | 2.1.1.10 | MHT1 [YLL062C] or SAM4 [G8BXA5_TETPH] | -
r_0144No1: adenosylhomocysteinase (No1) | H2O + S-adenosyl-L-homocysteine + 0.00035162 prot_G8BTW7 => adenosine + L-homocysteine | cytoplasm | - | SAH1 [G8BTW7_TETPH] | -
r_0085: 5-methyltetrahydropteroyltriglutamate-homocysteine S-methyltransferase | 5-methyltetrahydropteroyltri-L-glutamic acid + L-homocysteine => L-methionine + tetrahydropteroyltri-L-glutamic acid | cytoplasm | 2.1.1.14 | MET6 [G8BTG4_TETPH] | -
r_0727: methionine synthase | 5-methyltetrahydrofolate + L-homocysteine => H+ + L-methionine + THF | cytoplasm | 2.1.1.14 | MET6 [G8BTG4_TETPH] | -
r_0309No1: cystathionine beta-synthase (No1) | L-homocysteine + L-serine + 1.292e-05 prot_G8BZI8 => H2O + L-cystathionine | cytoplasm | - | CYS4 [G8BZI8_TETPH] | -
r_0813: O-acetylhomoserine (thiol)-lyase | hydrogen sulfide + O-acetyl-L-homoserine => acetate + H+ + L-homocysteine | cytoplasm | 2.5.1.47, 2.5.1.49 | MET17 [G8BUU7_TETPH] | -
r_0547No1: homoserine dehydrogenase (NADP) (No1) | H+ + L-aspartate 4-semialdehyde + NADPH + 1.2302e-05 prot_G8BZP6 => L-homoserine + NADP(+) | cytoplasm | - | HOM6 [G8BZP6_TETPH] | -
r_0216_REVNo2: aspartate transaminase (reversible) (No2) | 4.8393e-07 prot_G8BW78 + pmet_r_0216_REV => 2-oxoglutarate + L-aspartate | cytoplasm | - | AAT1 [G8BW78_TETPH] | -
r_0312: cysteine synthase | hydrogen sulfide + O-acetyl-L-serine => acetate + H+ + L-cysteine | cytoplasm | 2.5.1.47, 2.5.1.49 | MET17 [G8BUU7_TETPH] | -
r_0689: L-serine deaminase | L-serine => ammonium + pyruvate | cytoplasm | 4.3.1.17, 4.3.1.19 | CHA1 [G8BUB4_TETPH] | -
r_0692: L-threonine deaminase | L-threonine => 2-oxobutanoate + ammonium | cytoplasm | 4.3.1.17, 4.3.1.19 | CHA1 [G8BUB4_TETPH] | -
r_0013No1: 2,3-diketo-5-methylthio-1-phosphopentane degradation reaction (No1) | 5-(methylsulfanyl)-2,3-dioxopentyl phosphate + 3 H2O + 2.354e-05 prot_G8BUM7 + 2.354e-05 prot_G8BWK2 => 4-methylthio-2-oxobutanoate + formate + 6 H+ + phosphate | cytoplasm | - | UTR4 [G8BUM7_TETPH] and ADI1 [G8BWK2_TETPH] | -
r_0030No1: 2-oxo-4-methyl-3-carboxypentanoate decarboxylation (No1) | (2S)-2-isopropyl-3-oxosuccinate [mitochondrion] + H+ [mitochondrion] + 2.2474e-07 prot_G8BQ96 [cytoplasm] => 4-methyl-2-oxopentanoate [mitochondrion] + carbon dioxide [mitochondrion] | several | - | BAT1 [G8BQ96_TETPH] | -
r_0700_REVNo1: leucine transaminase (reversible) (No1) | 4-methyl-2-oxopentanoate [mitochondrion] + L-glutamate [mitochondrion] + 2.584e-07 prot_G8BQ96 [cytoplasm] => 2-oxoglutarate [mitochondrion] + L-leucine [mitochondrion] | several | - | BAT1 [G8BQ96_TETPH] | -
r_0682: L-erythro-4-hydroxyglutamate:2-oxoglutarate aminotransferase | 2-oxoglutarate + erythro-4-hydroxy-L-glutamic acid => 4-hydroxy-2-oxoglutarate + L-glutamate | mitochondrion | 2.6.1.1 | AAT1 [G8BW78_TETPH] | -
r_0217: aspartate transaminase | L-glutamate + oxaloacetate => 2-oxoglutarate + L-aspartate | mitochondrion | 2.6.1.1 | AAT1 [G8BW78_TETPH] | -
r_0664No1: isoleucine transaminase (No1) | 2-oxoglutarate [mitochondrion] + L-isoleucine [mitochondrion] + 2.584e-07 prot_G8BQ96 [cytoplasm] => (S)-3-methyl-2-oxopentanoate [mitochondrion] + L-glutamate [mitochondrion] | several | - | BAT1 [G8BQ96_TETPH] | -
r_0664_REVNo1: isoleucine transaminase (reversible) (No1) | (S)-3-methyl-2-oxopentanoate [mitochondrion] + L-glutamate [mitochondrion] + 2.584e-07 prot_G8BQ96 [cytoplasm] => 2-oxoglutarate [mitochondrion] + L-isoleucine [mitochondrion] | several | - | BAT1 [G8BQ96_TETPH] | -
r_0700No1: leucine transaminase (No1) | 2-oxoglutarate [mitochondrion] + L-leucine [mitochondrion] + 3.0933e-07 prot_G8BQ96 [cytoplasm] => 4-methyl-2-oxopentanoate [mitochondrion] + L-glutamate [mitochondrion] | several | - | BAT1 [G8BQ96_TETPH] | -
r_1088_REVNo1: valine transaminase, mitochondiral (reversible) (No1) | 3-methyl-2-oxobutanoate [mitochondrion] + L-glutamate [mitochondrion] + 2.584e-07 prot_G8BQ96 [cytoplasm] => 2-oxoglutarate [mitochondrion] + L-valine [mitochondrion] | several | - | BAT1 [G8BQ96_TETPH] | -
r_1088No1: valine transaminase, mitochondiral (No1) | 2-oxoglutarate [mitochondrion] + L-valine [mitochondrion] + 2.2474e-07 prot_G8BQ96 [cytoplasm] => 3-methyl-2-oxobutanoate [mitochondrion] + L-glutamate [mitochondrion] | several | - | BAT1 [G8BQ96_TETPH] | -
r_0943No1: purine-nucleoside phosphorylase (No1) | nicotinamide ribose + phosphate + 4.9603e-06 prot_G8BU17 + 4.9603e-06 prot_G8BTS6 + 4.9603e-06 prot_G8BUI3 => alpha-D-ribose 1-phosphate(2-) + H+ + nicotinamide | cytoplasm | - | URH1 [G8BTS6_TETPH] and MEU1 [G8BU17_TETPH] and PNP1 [G8BUI3_TETPH] | -
r_0218No1: aspartate transaminase (No1) | 2-oxoglutarate [peroxisome] + L-aspartate [peroxisome] + 8.6266e-07 prot_G8BW38 [cytoplasm] => L-glutamate [peroxisome] + oxaloacetate [peroxisome] | several | - | AAT2 [G8BW38_TETPH] | -
r_1065No1: tyrosine transaminase (No1) | 3-(4-hydroxyphenyl)pyruvate [peroxisome] + L-glutamate [peroxisome] + 1.9841e-05 prot_G8BW38 [cytoplasm] => 2-oxoglutarate [peroxisome] + L-tyrosine [peroxisome] | several | - | AAT2 [G8BW38_TETPH] | -
r_0683No1: L-erythro-4-hydroxyglutamate:2-oxoglutarate aminotransferase (No1) | 2-oxoglutarate [peroxisome] + erythro-4-hydroxy-L-glutamic acid [peroxisome] + 8.6266e-07 prot_G8BW38 [cytoplasm] => 4-hydroxy-2-oxoglutarate [peroxisome] + L-glutamate [peroxisome] | several | - | AAT2 [G8BW38_TETPH] | -
r_0218_REVNo1: aspartate transaminase (reversible) (No1) | L-glutamate [peroxisome] + oxaloacetate [peroxisome] + 4.8393e-07 prot_G8BW38 [cytoplasm] => 2-oxoglutarate [peroxisome] + L-aspartate [peroxisome] | several | - | AAT2 [G8BW38_TETPH] | -
r_0715_REVNo1: malate dehydrogenase, peroxisomal (reversible) (No1) | H+ [peroxisome] + NADH [peroxisome] + oxaloacetate [peroxisome] + 6.101e-08 prot_G8BVW8 [cytoplasm] => (S)-malate [peroxisome] + NAD [peroxisome] | several | - | MDH3 [G8BVW8_TETPH] | -
r_0715No1: malate dehydrogenase, peroxisomal (No1) | (S)-malate [peroxisome] + NAD [peroxisome] + 1.5432e-05 prot_G8BVW8 [cytoplasm] => H+ [peroxisome] + NADH [peroxisome] + oxaloacetate [peroxisome] | several | - | MDH3 [G8BVW8_TETPH] | -
r_0713No1: malate dehydrogenase (No1) | (S)-malate [mitochondrion] + NAD [mitochondrion] + 1.5432e-05 prot_G8C073 [cytoplasm] => H+ [mitochondrion] + NADH [mitochondrion] + oxaloacetate [mitochondrion] | several | - | MDH1 [G8C073_TETPH] | -
r_0713_REVNo1: malate dehydrogenase (reversible) (No1) | H+ [mitochondrion] + NADH [mitochondrion] + oxaloacetate [mitochondrion] + 6.101e-08 prot_G8C073 [cytoplasm] => (S)-malate [mitochondrion] + NAD [mitochondrion] | several | - | MDH1 [G8C073_TETPH] | -

Genes: YER152C, ARO8, BNA3, BAT2, MET6, SPE2, AAT1, HOM2, CYS3, STR2, MET17, GSH1, MHT1, SAM4, MET2, CHA1, YLL058W, YML082W, SPE3, SPE4, UTR4, ADI1, BAT1, MEU1, SAH1, HOM3, AAT2, CYS4, GSH2, HOM6, MDH1, MDH2, MDH3, SAM2, URH1, PNP1